Glyoxylate cycle in Croceicoccus ponticola

Class: Carbohydrate metabolism. Proteins placed by automatic annotation (unreviewed entries).

Sub-pathway: (S)-malate from isocitrate
Step 2 of 2: malate synthase (EC 2.3.3.9). Genes: glcB (EKN06_08075, A0A437GYS8)
  glyoxylate + acetyl-CoA + H2O = (S)-malate + CoA + H(+) [RHEA:18181]
